A KEGG organism pathway
Organism: Chryseobacterium sp. StRB126 (Prokaryotes > Bacteria > Bacteroidota > Chryseobacterium)
Derived from the reference map by orthology, which does not show that the pathway is active here.

Reactions
  1-Phosphatidyl-D-myo-inositol => Inositol 1-phosphate. 1-Phosphatidyl-D-myo-inositol + H2O <=> Inositol 1-phosphate + 1,2-Diacyl-sn-glycerol (R03332, EC 3.1.4.3, 4.6.1.13). Catalysed by phospholipase C: CHSO_4611; 1-phosphatidylinositol phosphodiesterase: CHSO_1681, plc (CHSO_4603).
  Glycerone phosphate => D-Glyceraldehyde 3-phosphate. D-Glyceraldehyde 3-phosphate <=> Glycerone phosphate (R01015, EC 5.3.1.1). Catalysed by triosephosphate isomerase (TIM): CHSO_1533.
  Phytic acid => D-myo-Inositol 1,2,4,5,6-pentakisphosphate. Phytic acid + H2O <=> D-myo-Inositol 1,2,4,5,6-pentakisphosphate + Orthophosphate (R03371, EC 3.1.3.8). Catalysed by 3-phytase: CHSO_2126.

Compounds on the reference map, across all species
Acetyl-CoA; D-Glucose 6-phosphate; Glycerone phosphate; D-Glyceraldehyde 3-phosphate; myo-Inositol; D-Glucuronate; 3-Oxopropanoate; D-Tagaturonate; 1,2-Diacyl-sn-glycerol; 2,4,6/3,5-Pentahydroxycyclohexanone; Inositol 1-phosphate; 1-Phosphatidyl-D-myo-inositol; Phytic acid; 1D-myo-Inositol 1,4-bisphosphate; 1D-myo-Inositol 1,3,4-trisphosphate; D-myo-Inositol 1,4,5-trisphosphate; 1D-myo-Inositol 1,3,4,5-tetrakisphosphate; 1-Phosphatidyl-1D-myo-inositol 4-phosphate; 1D-myo-Inositol 1,3,4,5,6-pentakisphosphate; myo-Inositol 4-phosphate; D-Bornesitol; L-Bornesitol; 1D-myo-Inositol 3-phosphate; D-myo-Inositol 1,3-bisphosphate; D-myo-Inositol 3,4-bisphosphate; 3D-3,5/4-Trihydroxycyclohexane-1,2-dione; 1D-myo-Inositol 1,3,4,6-tetrakisphosphate; 1D-myo-Inositol 3,4,5,6-tetrakisphosphate; 1-Phosphatidyl-1D-myo-inositol 3-phosphate; D-myo-Inositol 1,2,4,5,6-pentakisphosphate; Inositol 1,2,3,5,6-pentakisphosphate; 1-Phosphatidyl-D-myo-inositol 4,5-bisphosphate; Phosphatidylinositol-3,4,5-trisphosphate; scyllo-Inositol; 2-Deoxy-5-keto-D-gluconic acid; 2-Deoxy-5-keto-D-gluconic acid 6-phosphate; 1-Diphosinositol pentakisphosphate; 5-PP-InsP5; 1-Phosphatidyl-1D-myo-inositol 3,4-bisphosphate; 1D-myo-Inositol 1,4,5,6-tetrakisphosphate; 1-Phosphatidyl-1D-myo-inositol 3,5-bisphosphate; 1-Phosphatidyl-1D-myo-inositol 5-phosphate; 5-Deoxy-D-glucuronate; CDP-1L-myo-inositol; Bis(1L-myo-inositol)-3,1'-phosphate 1-phosphate; 1D-chiro-Inositol; 1-Keto-D-chiro-inositol; 1D-myo-Inositol 1,5-bis(diphosphate) 2,3,4,6-tetrakisphosphate; 3-Dehydro-scyllo-inosose; 5-Dehydro-L-gluconate

This pathway is Inositol phosphate metabolism - Chryseobacterium sp. StRB126.
KEGG pathway chz00562
Class: Metabolism > Carbohydrate metabolism

Related pathways
  Glycolysis / Gluconeogenesis; Citrate cycle (TCA cycle); Pentose and glucuronate interconversions; Glycerophospholipid metabolism
